Protein modification > phosphorylation > protein serine/threonine phosphatase superfamily > PPP Fe-Zn-dependent phosphatase families > PP4-class phosphatase complex
Physcomitrium patens, MapMan bin assignment (PLAZA 5.0)

Identifier: 18.4.25.1.3
Parent bin: Protein modification > phosphorylation > protein serine/threonine phosphatase superfamily > PPP Fe-Zn-dependent phosphatase families
Child terms with annotated genes: Protein modification > phosphorylation > protein serine/threonine phosphatase superfamily > PPP Fe-Zn-dependent phosphatase families > PP4-class phosphatase complex > catalytic component PP4c (2); Protein modification > phosphorylation > protein serine/threonine phosphatase superfamily > PPP Fe-Zn-dependent phosphatase families > PP4-class phosphatase complex > regulatory component PP4R2L (1); Protein modification > phosphorylation > protein serine/threonine phosphatase superfamily > PPP Fe-Zn-dependent phosphatase families > PP4-class phosphatase complex > regulatory component PP4R3 (7)

Protein modification > phosphorylation > protein serine/threonine phosphatase superfamily > PPP Fe-Zn-dependent phosphatase families > PP4-class phosphatase complex > catalytic component PP4c (2):
- LOC112277042 (serine/threonine-protein phosphatase PP-X isozyme 2)
- LOC112285908 (serine/threonine-protein phosphatase PP-X isozyme 2)

Protein modification > phosphorylation > protein serine/threonine phosphatase superfamily > PPP Fe-Zn-dependent phosphatase families > PP4-class phosphatase complex > regulatory component PP4R2L (1):
- Pp3c20_5600

Protein modification > phosphorylation > protein serine/threonine phosphatase superfamily > PPP Fe-Zn-dependent phosphatase families > PP4-class phosphatase complex > regulatory component PP4R3 (7):
LOC112281391, LOC112277855, Pp3c8_1595, LOC112281396, Pp3c8_1590, LOC112280028, LOC112289699
